DTTP biosynthesis in Campylobacter lari RM2100

Class: Pyrimidine metabolism. Proteins placed by automatic annotation (unreviewed entries).

Member: thymidylate synthase (FAD) (EC 2.1.1.148). Genes: thyX (Cla_0011, B9KE94)
  dUMP + (6R)-5,10-methylene-5,6,7,8-tetrahydrofolate + NADPH + H(+) = dTMP + (6S)-5,6,7,8-tetrahydrofolate + NADP(+) [RHEA:29043]
